Peptidoglycan recycling in Frateuria terrea

Class: Cell wall biogenesis. Proteins placed by automatic annotation (unreviewed entries).

Member: anhydro-N-acetylmuramic acid kinase (EC 2.7.1.170). Genes: anmK (SAMN04487997_1652, A0A1H6TD17)
  1,6-anhydro-N-acetyl-beta-muramate + ATP + H2O = N-acetyl-D-muramate 6-phosphate + ADP + H(+) [RHEA:24952]
Member: UDP-N-acetylmuramate L-alanyl-gamma-D-glutamyl-meso-2,6-diaminoheptanedioate ligase (EC 6.3.2.45). Genes: mpl (SAMN04487997_2582, A0A1H6WTZ4)
  UDP-N-acetyl-alpha-D-muramate + L-alanyl-gamma-D-glutamyl-meso-2,6-diaminopimelate + ATP = UDP-N-acetyl-alpha-D-muramoyl-L-alanyl-gamma-D-glutamyl-meso-2,6-diaminopimelate + ADP + phosphate + H(+) [RHEA:29563]
Other members. Genes: nagZ (SAMN04487997_0251, A0A1H6ZWR4)
